Organism: Arabidopsis thaliana
Source: MapMan bin assignment (Mercator4 X4, Ensembl Plants 39)

Genes assigned to this bin (4):
- BZIP25 (basic leucine zipper 25)
- BZIP9 (basic leucine zipper 9)
- BZO2H1 (bZIP transcription factor family protein)
- BZO2H3 (bZIP transcription factor family protein)

MapMan bin: RNA biosynthesis > transcriptional activation > bZIP superfamily > bZIP9/10/25 transcription factor
Identifier: 15.7.4.2
Parent bin: RNA biosynthesis > transcriptional activation > bZIP superfamily
